Organism: Aquilegia oxysepala
Source: MapMan bin assignment (PLAZA 5.0)

Genes assigned to this bin (2):
- Aqoxy4G00621
- Aqoxy6G01117

MapMan bin: Vesicle trafficking > post-Golgi trafficking > clathrin coated vesicle (CCV) machinery > AP-3 cargo adaptor complex > small subunit sigma (AP3S)
Identifier: 22.3.1.4.4
Parent bin: Vesicle trafficking > post-Golgi trafficking > clathrin coated vesicle (CCV) machinery > AP-3 cargo adaptor complex
